EMBL GEMs Anaeroarcus burkinensis DSM 6283: Vitamins and Cofactor Biosynthesis
Organism: Anaeroarcus burkinensis DSM 6283
11 reactions and 8 genes.
The model file names no subsystems; reactions are grouped by the subsystem or pathway that their identifiers have in BiGG, VMH, KEGG or MetaCyc, so a group may be only a fragment of its pathway.

reaction | equation | compartment | EC | gene rule | PMID
ACPS: Acyl Carrier Protein Synthase | CoA + H2O => 2 H+ + Pantetheine 4'-phosphate + Adenosine 3',5'-bisphosphate | cytosol | 3.6.1.- | WP_081411256.1 | -
FUTS: Futalosine synthase | Chorismate + H+ + IMP + Phosphoenolpyruvate => CO2 + 2 Phosphate + Pyruvate + Futalosine | cytosol | - | WP_027937953.1 | -
FUTH: Futalosine hydrolase | H2O + Futalosine => Hypoxanthine + De-hypoxanthine futalosine | cytosol | 3.2.2.26 | - | -
DHXFUTC: Dehypoxanthinylfutalosine cyclase | 2 S-Adenosyl-L-methionine + 2 Flavodoxin reduced + De-hypoxanthine futalosine => 2 5'-Deoxyadenosine + 2 Flavodoxin semi oxidized + 2 L-Methionine + Cyclic de-hypoxanthine futalosine | cytosol | - | WP_018704170.1 or WP_027937952.1 | -
DHNAS: 1,4-dihydroxy-6-naphthoate synthase | Cyclic de-hypoxanthine futalosine => 1,4-Dihydroxy-2-naphthoate + D-Glyceraldehyde | cytosol | - | - | -
HMPK2: Hydroxymethylpyrimidine kinase (CTP) | 4-Amino-5-hydroxymethyl-2-methylpyrimidine + CTP => 4-Amino-2-methyl-5-phosphomethylpyrimidine + CDP + H+ | cytosol | - | WP_027937470.1 | -
HMPK3: Hydroxymethylpyrimidine kinase (UTP) | 4-Amino-5-hydroxymethyl-2-methylpyrimidine + UTP => 4-Amino-2-methyl-5-phosphomethylpyrimidine + H+ + UDP | cytosol | - | WP_027937470.1 | -
HMPK4: Hydroxymethylpyrimidine kinase (GTP) | 4-Amino-5-hydroxymethyl-2-methylpyrimidine + GTP => 4-Amino-2-methyl-5-phosphomethylpyrimidine + GDP + H+ | cytosol | - | WP_027937470.1 | -
PPNCL: Phosphopantothenate-cysteine ligase | D-4'-Phosphopantothenate + CTP + L-Cysteine => N-((R)-4-Phosphopantothenoyl)-L-cysteine + CDP + H+ + Phosphate | cytosol | 6.3.2.5 | WP_027937441.1 | -
CPPPGOAN2: Oxygen Independent coproporphyrinogen-III oxidase | 2 S-Adenosyl-L-methionine + Coproporphyrinogen III + 2 NADPH + 2 Ferredoxin (oxidized form 4:2) => 2 CO2 + 2 5'-Deoxyadenosine + 2 H+ + 2 L-Methionine + 2 NADP+ + Protoporphyrinogen IX + 2 Ferredoxin (reduced form 4:2) | cytosol | - | WP_027936733.1 | -
MECDPDH4: 2C-methyl-D-erythritol 2,4 cyclodiphosphate dehydratase | 2-C-methyl-D-erythritol 2,4-cyclodiphosphate + H+ + Ferredoxin (reduced form 4:2) => 1-hydroxy-2-methyl-2-(E)-butenyl 4-diphosphate + H2O + Ferredoxin (oxidized form 4:2) | cytosol | - | WP_027937566.1 | -